Organism: Petrocella atlantisensis. Proteins placed by automatic annotation (unreviewed entries).

Sub-pathway: NH(3) and pyruvate from L-alanine
Step 1 of 1: alanine dehydrogenase (EC 1.4.1.1). Genes: ald (PATL70BA_2781, A0A3P7P0F9)
  L-alanine + NAD(+) + H2O = pyruvate + NH4(+) + NADH + H(+) [RHEA:18405]

Pathway: L-alanine degradation via dehydrogenase pathway (amino-acid degradation) in Petrocella atlantisensis.
